Ribosome - Thiomicrolovo immobilis
KEGG pathway timm03010
Organism: Thiomicrolovo immobilis (Prokaryotes > Bacteria > Campylobacterota > Thiomicrolovo)
Genes are placed on KEGG's reference pathway by orthology. The organism may not use every step.
Only part of this genome's gene assignments is listed here.
Class: Genetic Information Processing > Translation

## Genes
  rplJ (WCX72_01955): large subunit ribosomal protein L10 [K02864]
  rplK (WCX72_01945): large subunit ribosomal protein L11 [K02867]
  rplN (WCX72_12125): large subunit ribosomal protein L14 [K02874]
  rplO (WCX72_12085): large subunit ribosomal protein L15 [K02876]
  rplP (WCX72_12140): large subunit ribosomal protein L16 [K02878]
  rplR (WCX72_12095): large subunit ribosomal protein L18 [K02881]
  rplT (WCX72_01785): large subunit ribosomal protein L20 [K02887]
  rplU (WCX72_03800): large subunit ribosomal protein L21 [K02888]
  rplV (WCX72_12150): large subunit ribosomal protein L22 [K02890]
  rplX (WCX72_12120): large subunit ribosomal protein L24 [K02895]
  rpmA (WCX72_03805): large subunit ribosomal protein L27 [K02899]
  rpmB (WCX72_02200): large subunit ribosomal protein L28 [K02902]
  rpmC (WCX72_12135): large subunit ribosomal protein L29 [K02904]
  rplC (WCX72_12175): large subunit ribosomal protein L3 [K02906]
  rpmE (WCX72_11870): large subunit ribosomal protein L31 [K02909]
  rpmF (WCX72_03055): 50S ribosomal protein L32 [K02911]
  rpmG (WCX72_01925): large subunit ribosomal protein L33 [K02913]
  rpmH (WCX72_08445): large subunit ribosomal protein L34 [K02914]
  rpmI (WCX72_01780): large subunit ribosomal protein L35 [K02916]
  rpmJ (WCX72_11995): large subunit ribosomal protein L36 [K02919]
  rplE (WCX72_12115): large subunit ribosomal protein L5 [K02931]
  rplL (WCX72_01960): large subunit ribosomal protein L7/L12 [K02935]
  rplI (WCX72_03265): large subunit ribosomal protein L9 [K02939]
  rpsK (WCX72_11985): small subunit ribosomal protein S11 [K02948]
  rpsL (WCX72_01975): small subunit ribosomal protein S12 [K02950]
  rpsM (WCX72_11990): small subunit ribosomal protein S13 [K02952]
  rpsP (WCX72_02380): small subunit ribosomal protein S16 [K02959]
  rpsQ (WCX72_12130): small subunit ribosomal protein S17 [K02961]
  rpsR (WCX72_03115): small subunit ribosomal protein S18 [K02963]
  rpsS (WCX72_12155): small subunit ribosomal protein S19 [K02965]
  rpsB (WCX72_11725): small subunit ribosomal protein S2 [K02967]
  rpsU (WCX72_00540): small subunit ribosomal protein S21 [K02970]
  rpsC (WCX72_12145): small subunit ribosomal protein S3 [K02982]
  rpsD (WCX72_11980): small subunit ribosomal protein S4 [K02986]
  rpsE (WCX72_12090): small subunit ribosomal protein S5 [K02988]
  rpsF (WCX72_03125): small subunit ribosomal protein S6 [K02990]
  rpsG (WCX72_01980): small subunit ribosomal protein S7 [K02992]
  rpsH (WCX72_12105): small subunit ribosomal protein S8 [K02994]
  rpsI (WCX72_00960): small subunit ribosomal protein S9 [K02996]
